MapMan bin: Cell wall organisation > cellulose > cellulose modification
Species: Populus trichocarpa
Database: MapMan bin assignment (PLAZA 5.0)
Identifier: 21.1.3
Parent bin: Cell wall organisation > cellulose
Child terms with annotated genes: Cell wall organisation > cellulose > cellulose modification > class-B endo-1,4-beta-glucanase (5); Cell wall organisation > cellulose > cellulose modification > class-C endo-1,4-beta-glucanase (3)

Cell wall organisation > cellulose > cellulose modification > class-B endo-1,4-beta-glucanase (5):
- LOC18108417 (endoglucanase 9)
- LOC7457792 (endoglucanase 8)
- LOC7459765 (endoglucanase 8)
- LOC7478849 (endoglucanase 17)
- LOC7491288 (endoglucanase 17)

Cell wall organisation > cellulose > cellulose modification > class-C endo-1,4-beta-glucanase (3):
- LOC7456315 (endoglucanase 5)
- LOC7472710 (endoglucanase 6)
- LOC7497843 (endoglucanase 6)
